Glutamate degradation

Organism: Leersia perrieri
Source: Plant Reactome R-LPE-1119458; GO: GABA shunt (GO:0006540)

Inferred computationally, by protein orthology, from the curated rice pathway; names of forms and residue numbers follow that pathway's proteins.

Parent pathway: Amino acid catabolism

Steps in order:

Reaction 1: Formation of GABA
Inputs: L-Glu
Outputs: CO2 + GABA
Takes place in: cytosol
Catalysed by: GAD, glutamate decarboxylase activity (EC 4.1.1.15)
Where:
  L-Glu = L-glutamate(1-)
  GABA = gamma-aminobutyric acid zwitterion
  GAD = any of LPERR08G14460, LPERR03G26840, LPERR03G08720, LPERR04G11040
Next: step 2

Reaction 2: Formation of succinic semialdehyde
Inputs: GABA + PYR
Outputs: L-Ala + SUCCSA
Takes place in: mitochondrial matrix
Catalysed by: GABA-T [mitochondrion], 4-aminobutyrate:pyruvate transaminase activity (EC 2.6.1.96)
Where:
  PYR = pyruvate
  L-Ala = L-alanine zwitterion
  SUCCSA = 4-oxobutanoate
  GABA-T = any of LPERR04G20760, LPERR08G05630

Genes (6): LPERR03G08720, LPERR03G26840, LPERR04G11040, LPERR04G20760, LPERR08G05630, LPERR08G14460